Organism: Punica granatum
Source: MapMan bin assignment (PLAZA 5.0)

Subfamily ABCB transporter (26):
PGR004G1321, PGR004G2364, PGR004G2595, PGR031G0223, PGR031G0786, PGR031G3014, PGR031G3640, PGR042G1410, PGR042G2552, PGR042G3391, PGR042G3668, PGR044G0060, PGR083G0283, PGR083G2482, PGR083G2724, PGR102G1712, PGR102G3090, PGR119G0629, PGR119G1763, PGR142G0394, PGR142G1384, PGR142G2178, PGR142G2383, PGR142G2889, PGR142G4159,
PGR142G4463

Subfamily ABCC transporter (12):
PGR042G3716, PGR042G2553, PGR102G2128, PGR031G2066, PGR119G0477, PGR042G2381, PGR083G2880, PGR102G2529, PGR044G2086, PGR042G3661, PGR044G0294, PGR083G0328

Subfamily ABCD transporter (2):
PGR042G2500 PGR102G2959

MapMan bin: Solute transport > primary active transport > ABC superfamily > ABC1 family
Identifier: 24.1.3.1
Parent bin: Solute transport > primary active transport > ABC superfamily
Child terms with annotated genes: Solute transport > primary active transport > ABC superfamily > ABC1 family > subfamily ABCB transporter (26); Solute transport > primary active transport > ABC superfamily > ABC1 family > subfamily ABCC transporter (12); Solute transport > primary active transport > ABC superfamily > ABC1 family > subfamily ABCD transporter (2)
